Starch and sucrose metabolism - Flavisolibacter tropicus
KEGG pathway fla00500
Organism: Flavisolibacter tropicus (Prokaryotes > Bacteria > Bacteroidota > Flavisolibacter)
The steps and any description are KEGG's general ones. This genome's genes are matched to them by orthology.
Class: Metabolism > Carbohydrate metabolism

## Glycogen biosynthesis, glucose-1P => glycogen/starch (module M00854, complete in this genome)
1) D-Glucose 1-phosphate => UDP-glucose. Reaction R00289. No gene is listed for this step.
2) UDP-glucose => Amylose. Reaction R00292. No gene is listed for this step.
3) From the substrate of step 1: D-Glucose 1-phosphate => ADP-glucose. ATP + D-Glucose 1-phosphate <=> Diphosphate + ADP-glucose (R00948, EC 2.7.7.27). Catalysed by glucose-1-phosphate adenylyltransferase: glgC (SY85_02450).
4) ADP-glucose => Amylose. ADP-glucose + Amylose <=> ADP + Amylose (R02421, EC 2.4.1.21). Catalysed by starch synthase: SY85_01800, SY85_02445.
5) Amylose <=> Starch (R02110, EC 2.4.1.18). Catalysed by 1,4-alpha-glucan branching enzyme: SY85_02475, SY85_17830.

## Trehalose biosynthesis, D-glucose-1P => trehalose (module M00565, partly present)
1) D-Glucose 1-phosphate => ADP-glucose. Reaction R00948 (glgC), as in step 3 of module M00854.
2) ADP-glucose => Amylose. Reaction R02421 (SY85_01800, SY85_02445), as in step 4 of module M00854.
3) Amylose => Starch. Reaction R02110 (SY85_02475, SY85_17830), as in step 5 of module M00854.
4) Starch => Maltodextrin. Starch + n H2O <=> (n+1) Maltodextrin (R11261, EC 3.2.1.68). Catalysed by isoamylase: SY85_24495.
5) Maltodextrin <=> 1-alpha-D-[(1->4)-alpha-D-Glucosyl](n-1)-alpha-D-glucopyranoside. Reaction R01824. No gene is listed for this step.
6) 1-alpha-D-[(1->4)-alpha-D-Glucosyl](n-1)-alpha-D-glucopyranoside => alpha,alpha-Trehalose. 1-alpha-D-[(1->4)-alpha-D-Glucosyl](n-1)-alpha-D-glucopyranoside + H2O <=> alpha,alpha-Trehalose + Maltodextrin (R11256, EC 3.2.1.141). Catalysed by maltooligosyltrehalose trehalohydrolase: SY85_24490.

## Glycogen degradation, glycogen => glucose-6P (module M00855, partly present)
1) Starch => D-Glucose 1-phosphate. Starch + Orthophosphate <=> Amylose + D-Glucose 1-phosphate (R02111, EC 2.4.1.1). Catalysed by glycogen phosphorylase: SY85_06650; 4-alpha-glucanotransferase: SY85_02510.
2) D-Glucose 1-phosphate <=> D-Glucose 6-phosphate (R08639, EC 5.4.2.2). Catalysed by phosphoglucomutase: SY85_01615.

## Further reactions
D-Glucose => D-Glucose 6-phosphate. ATP + D-Glucose <=> ADP + D-Glucose 6-phosphate (R00299, EC 2.7.1.2). Catalysed by glucokinase: SY85_04950; glucokinase: SY85_02435.
alpha,alpha-Trehalose => D-Glucose. alpha,alpha-Trehalose + H2O <=> 2 D-Glucose (R00010, EC 3.2.1.28). Catalysed by alpha,alpha-trehalase: SY85_00350, SY85_19975.
D-Glucose 6-phosphate <=> D-Fructose 6-phosphate (R00771, EC 5.3.1.9). Catalysed by glucose-6-phosphate isomerase: pgi (SY85_02045).
UDP-glucose + D-Glucose 6-phosphate => alpha,alpha'-Trehalose 6-phosphate. UDP-glucose + alpha-D-Glucose 6-phosphate <=> UDP + alpha,alpha'-Trehalose 6-phosphate (R02737, EC 2.4.1.15). Catalysed by trehalose 6-phosphate synthase/phosphatase: SY85_01030, SY85_23370.
alpha,alpha'-Trehalose 6-phosphate => alpha,alpha-Trehalose. alpha,alpha'-Trehalose 6-phosphate + H2O <=> alpha,alpha-Trehalose + Orthophosphate (R02778, EC 3.1.3.12). Catalysed by trehalose 6-phosphate synthase/phosphatase: SY85_01030, SY85_23370.
Cellobiose => D-Glucose. Cellobiose + H2O <=> 2 D-Glucose (R00306, EC 3.2.1.21). Catalysed by beta-glucosidase: SY85_05315, SY85_09690, SY85_11550.
Cellulose => Cellodextrin. Cellulose + H2O <=> Cellulose + Cellodextrin (R11307, EC 3.2.1.4). Catalysed by endoglucanase: SY85_15125.
Cellodextrin => Cellobiose + D-Glucose. Cellodextrin + (n-2) H2O <=> (n-2) D-Glucose + Cellobiose (R02887, EC 3.2.1.21). Catalysed by beta-glucosidase: SY85_05315, SY85_09690, SY85_11550.
Cellodextrin <=> Cellobiose (R11308, EC 3.2.1.4). Catalysed by endoglucanase: SY85_15125.
Starch => D-Glucose. Starch + H2O <=> D-Glucose + Starch (R01790, EC 3.2.1.3). Catalysed by glucan 1,4-alpha-glucosidase: SY85_04850.
Starch <=> Dextrin + Maltose (R02112, EC 3.2.1.1, 3.2.1.133). Catalysed by cyclomaltodextrinase / maltogenic alpha-amylase / neopullulanase: SY85_18180; maltose alpha-D-glucosyltransferase / alpha-amylase: SY85_01035.
Maltose <=> alpha,alpha-Trehalose (R01557, EC 5.4.99.16). Catalysed by maltose alpha-D-glucosyltransferase / alpha-amylase: SY85_01035.
Maltose => D-Glucose + Amylose. Amylose + n D-Glucose <=> n Maltose (R05196, EC 2.4.1.25). Catalysed by 4-alpha-glucanotransferase: SY85_02510.
Dextrin => D-Glucose. Dextrin + H2O <=> D-Glucose + Dextrin (R01791, EC 3.2.1.3). Catalysed by glucan 1,4-alpha-glucosidase: SY85_04850.
Cyclomaltodextrin => Maltodextrin. Cyclomaltodextrin + H2O <=> Maltodextrin (R03122, EC 3.2.1.54). Catalysed by cyclomaltodextrinase / maltogenic alpha-amylase / neopullulanase: SY85_18180.
Maltodextrin => Maltose. Maltodextrin + H2O <=> Maltose (R11262, EC 3.2.1.1, 3.2.1.133). Catalysed by cyclomaltodextrinase / maltogenic alpha-amylase / neopullulanase: SY85_18180; maltose alpha-D-glucosyltransferase / alpha-amylase: SY85_01035.
D-Fructose => D-Fructose 6-phosphate. ATP + D-Fructose <=> ADP + D-Fructose 6-phosphate (R00760, EC 2.7.1.4). Catalysed by fructokinase: SY85_12830.
beta-D-Glucoside => D-Glucose. beta-D-Glucoside + H2O <=> D-Glucose + ROH (R03527, EC 3.2.1.21). Catalysed by beta-glucosidase: SY85_05315, SY85_09690, SY85_11550.

## Modules complete in this genome
Glycogen biosynthesis, glucose-1P => glycogen/starch (M00854)
